DUMP biosynthesis in Mergibacter septicus

Class: Pyrimidine metabolism. Proteins placed by automatic annotation (unreviewed entries).

Sub-pathway: dUMP from dCTP (dUTP route)
Step 1 of 2: dCTP deaminase (EC 3.5.4.13). Genes: dcd (CEP48_02335, A0A8D4ITD9)
  dCTP + H2O + H(+) = dUTP + NH4(+) [RHEA:22680]
Step 2 of 2: dUTP diphosphatase (EC 3.6.1.23). Genes: dut (CEP48_01350, A0A8D4IZH1)
  dUTP + H2O = dUMP + diphosphate + H(+) [RHEA:10248]
